Pyrroloquinoline quinone biosynthesis in Paramesorhizobium deserti

Class: Cofactor biosynthesis. Proteins placed by automatic annotation (unreviewed entries).

Member: pyrroloquinoline-quinone synthase (EC 1.3.3.11). Genes: pqqC (ATN84_09195, A0A135HX91)
  6-(2-amino-2-carboxyethyl)-7,8-dioxo-1,2,3,4,7,8-hexahydroquinoline-2,4-dicarboxylate + 3 O2 = pyrroloquinoline quinone + 2 H2O2 + 2 H2O + H(+) [RHEA:10692]
Member: PqqA peptide cyclase (EC 1.21.98.4). Genes: pqqE (ATN84_09185, A0A135HWE9)
  [PQQ precursor protein] + S-adenosyl-L-methionine = E-Y cross-linked-[PQQ precursor protein] + 5'-deoxyadenosine + L-methionine + H(+) [RHEA:56836]
Other members. Genes: ATN84_09190 (A0A135HWG5), pqqB (ATN84_09200, A0A135HWK4)
